IMP biosynthesis via de novo pathway in Haematococcus lacustris

Class: Purine metabolism. Proteins placed by automatic annotation (unreviewed entries).

Sub-pathway: 5-amino-1-(5-phospho-D-ribosyl)imidazole from N(2)-formyl-N(1)-(5-phospho-D-ribosyl)glycinamide
Step 2 of 2: phosphoribosylformylglycinamidine cyclo-ligase (EC 6.3.3.1). Genes: HaLaN_20641 (A0A699ZM16), HaLaN_16863 (A0A699ZV53), HaLaN_24439 (A0A6A0A1D9)
  2-formamido-N(1)-(5-O-phospho-beta-D-ribosyl)acetamidine + ATP = 5-amino-1-(5-phospho-beta-D-ribosyl)imidazole + ADP + phosphate + H(+) [RHEA:23032]

Sub-pathway: 5-amino-1-(5-phospho-D-ribosyl)imidazole-4-carboxylate from 5-amino-1-(5-phospho-D-ribosyl)imidazole (carboxylase route)
Step 1 of 1: phosphoribosylaminoimidazole carboxylase (EC 4.1.1.21). Genes: HaLaN_00013 (A0A699YEX9)
  5-amino-1-(5-phospho-D-ribosyl)imidazole-4-carboxylate + H(+) = 5-amino-1-(5-phospho-beta-D-ribosyl)imidazole + CO2 [RHEA:10792]

Sub-pathway: 5-amino-1-(5-phospho-D-ribosyl)imidazole-4-carboxamide from 5-amino-1-(5-phospho-D-ribosyl)imidazole-4-carboxylate
Step 1 of 2: phosphoribosylaminoimidazolesuccinocarboxamide synthase (EC 6.3.2.6). Genes: HaLaN_25269 (A0A6A0A3E7)
  5-amino-1-(5-phospho-D-ribosyl)imidazole-4-carboxylate + L-aspartate + ATP = (2S)-2-[5-amino-1-(5-phospho-beta-D-ribosyl)imidazole-4-carboxamido]succinate + ADP + phosphate + 2 H(+) [RHEA:22628]

Sub-pathway: IMP from 5-formamido-1-(5-phospho-D-ribosyl)imidazole-4-carboxamide
Step 1 of 1: IMP cyclohydrolase (EC 3.5.4.10); phosphoribosylaminoimidazolecarboxamide formyltransferase (EC 2.1.2.3). Genes: HaLaN_10828 (A0A699Z5V4)
  IMP + H2O = 5-formamido-1-(5-phospho-D-ribosyl)imidazole-4-carboxamide [RHEA:18445]
  (6R)-10-formyltetrahydrofolate + 5-amino-1-(5-phospho-beta-D-ribosyl)imidazole-4-carboxamide = 5-formamido-1-(5-phospho-D-ribosyl)imidazole-4-carboxamide + (6S)-5,6,7,8-tetrahydrofolate [RHEA:22192]

Sub-pathway: N(1)-(5-phospho-D-ribosyl)glycinamide from 5-phospho-alpha-D-ribose 1-diphosphate
Step 1 of 2: amidophosphoribosyltransferase (EC 2.4.2.14). Genes: HaLaN_20535 (A0A699ZL32), HaLaN_29412 (A0A6A0ACY6)
  5-phospho-beta-D-ribosylamine + L-glutamate + diphosphate = 5-phospho-alpha-D-ribose 1-diphosphate + L-glutamine + H2O [RHEA:14905]

Not placed at a step:
Other members. Genes: HaLaN_15288 (A0A699ZI02)
